Pathway: Nucleocytoplasmic transport - Purpureocillium takamizusanense
KEGG pathway ptkz03013
Organism: Purpureocillium takamizusanense (Eukaryotes > Fungi > Ascomycetes > Sordariomycetes)
Projected from a reference pathway through KEGG orthologs, so not all of it need apply to this organism.
Class: Genetic Information Processing > Translation

The exchange of molecules between the nucleus and cytoplasm is mediated through nuclear pore complexes (NPCs) embedded in the nuclear envelope. The NPC is composed of highly conserved, distinct structural modules: the inner pore ring, the cytoplasmic and nuclear rings as well as the cytoplasmic filaments and the nuclear basket. Nuclear transport receptors (e.g. importins and exportins) mediate translocation of cargos through the NPC. Cargo proteins harbouring a nuclear export signal (NES) bind to exportins and Ran-GTP to form an export complex in the nucleoplasm. Nuclear export of bulk mRNA is provided by the non-karyopherin transport proteins TAP-p15 in a Ran-GTP-independent manner. Several EJC factors are known to function in mRNA export.

Genes:
  JDV02_005055: uncharacterized protein [K18723]
  DBP5 (JDV02_006841): RNA helicase [K18655; EC 5.6.2.7]
  GLE2 (JDV02_006921): RNA export factor gle2 [K14298]
  JDV02_008555: uncharacterized protein [K14297]
  rna1 (JDV02_001501): Ran GAP Rna1 [K14319]
  hus5 (JDV02_002333): SUMO conjugating enzyme Hus5 [K10577]
  SEC13 (JDV02_004438): GTPase-activating protein S13 [K14004]
  NUP84 (JDV02_001780): Nucleoporin nup84 [K14301]
  JDV02_006751: uncharacterized protein [K14300]
  JDV02_000248: uncharacterized protein [K14299]
  JDV02_003896: uncharacterized protein [K25129]
  NSP1 (JDV02_001117): FG-nucleoporin nsp1 [K14306]
  NUP49 (JDV02_006515): Glutathionyl-hydroquinone reductase [K14307]
  NUP57 (JDV02_000454): Nucleoporin nup57 [K14308]
  JDV02_007414: uncharacterized protein [K14310]
  JDV02_007386: uncharacterized protein [K14311]
  JDV02_003175: uncharacterized protein [K14312]
  NIC96 (JDV02_006431): nuclear pore complex subunit [K14309]
  JDV02_005957: uncharacterized protein [K14315]
  JDV02_003728: uncharacterized protein [K18725]
  JDV02_005175: uncharacterized protein [K18724]
  POM33 (JDV02_003234): Transmembrane nucleoporin [K20724]
  MLP1 (JDV02_004315): Protein mlp1 [K09291]
  cut15 (JDV02_005272): Importin subunit alpha-1 [K15042]
  kap95 (JDV02_000497): karyopherin Kap95 [K14293]
  JDV02_008286: uncharacterized protein [K18752]
  MTR10 (JDV02_000265): Nuclear import receptor [K15436]
  JDV02_004348: uncharacterized protein [K20221]
  PSE1 (JDV02_003642): importin subunit beta-3 [K20222]
  NMD5 (JDV02_010165): Nonsense-mediated mRNA decay protein 5 [K20223]
  JDV02_000080: uncharacterized protein [K20224]
  JDV02_009187: uncharacterized protein [K25201]
  CRM1 (JDV02_006039): Karyopherin transporter [K14290]
  CSE1 (JDV02_005224): importin-alpha export receptor [K18423]
  LOS1 (JDV02_000687): pre-tRNA nuclear export protein [K14288]
  MSN5 (JDV02_003708): karyopherin [K14289]
  GSP1 (JDV02_007029): GTP-binding nuclear protein gsp1/Ran [K07936]
  TEF1 (JDV02_010069): translation elongation factor EF-1 alpha [K03231]
  cbc1 (JDV02_005163): Nuclear cap-binding protein subunit 1 [K12882]
  CBC2 (JDV02_007450): nuclear cap binding complex subunit [K12883]
  NMD3 (JDV02_007645): ribosome-binding protein [K07562]
  RBM8A (JDV02_008931): RNA-binding protein 8A [K12876]
  MNH1 (JDV02_005411): Protein mago nashi [K12877]
  FAL1 (JDV02_004794): RNA helicase [K13025; EC 5.6.2.7]
  JDV02_002761: uncharacterized protein [K14324]
  JDV02_001109: uncharacterized protein [K12881]
  YRA1 (JDV02_005999): RNA-binding RNA annealing protein [K12881]
  NAM7 (JDV02_010844): ATP-dependent RNA helicase [K14326; EC 5.6.2.5, 5.6.2.3]
  NMD2 (JDV02_007992): mRNA decay protein [K14327]
  JDV02_006358: uncharacterized protein [K14328]
  MEX67_1 (JDV02_001486): nuclear mRNA export, poly(A)+RNA binding protein [K14284]
  JDV02_005797: uncharacterized protein [K14285]
  SUB2 (JDV02_010120): RNA helicase [K12812; EC 5.6.2.7]
  JDV02_001626: uncharacterized protein [K14294]
  JDV02_007524: uncharacterized protein [K12878]
  RLR1 (JDV02_003072): THO2 plays a role in transcriptional elongation [K12879]
  JDV02_007057: uncharacterized protein [K13174]
  JDV02_001743: uncharacterized protein [K12880]
